L-arginine biosynthesis in Nocardia panacis

Class: Amino-acid biosynthesis. Proteins placed by automatic annotation (unreviewed entries).

Sub-pathway: N(2)-acetyl-L-ornithine from L-glutamate
Step 1 of 4: amino-acid N-acetyltransferase (EC 2.3.1.1); glutamate N-acetyltransferase (EC 2.3.1.35). Genes: argJ (D5S18_32115, A0A3A4K7X1)
  L-glutamate + acetyl-CoA = N-acetyl-L-glutamate + CoA + H(+) [RHEA:24292]
  N(2)-acetyl-L-ornithine + L-glutamate = N-acetyl-L-glutamate + L-ornithine [RHEA:15349]
Step 2 of 4: acetylglutamate kinase (EC 2.7.2.8). Genes: argB (D5S18_32120, A0A3A4JTI5)
  N-acetyl-L-glutamate + ATP = N-acetyl-L-glutamyl 5-phosphate + ADP [RHEA:14629]
Step 3 of 4: N-acetyl-gamma-glutamyl-phosphate reductase (EC 1.2.1.38). Genes: argC (D5S18_32110, A0A3A4K8I4)
  N-acetyl-L-glutamate 5-semialdehyde + phosphate + NADP(+) = N-acetyl-L-glutamyl 5-phosphate + NADPH + H(+) [RHEA:21588]
Step 4 of 4: acetylornithine transaminase (EC 2.6.1.11). Genes: argD (D5S18_32125, A0A3A4JY94)
  N(2)-acetyl-L-ornithine + 2-oxoglutarate = N-acetyl-L-glutamate 5-semialdehyde + L-glutamate [RHEA:18049]

Sub-pathway: carbamoyl phosphate from bicarbonate
Step 1 of 1: carbamoyl-phosphate synthase (glutamine-hydrolyzing) (EC 6.3.5.5). Genes: carA (D5S18_33525, A0A3A4K8U4)
  hydrogencarbonate + L-glutamine + 2 ATP + H2O = carbamoyl phosphate + L-glutamate + 2 ADP + phosphate + 2 H(+) [RHEA:18633]
  L-glutamine + H2O = L-glutamate + NH4(+) [RHEA:15889]
Step 1 of 1: carbamoyl-phosphate synthase (glutamine-hydrolyzing) (EC 6.3.5.5); carbamoyl-phosphate synthase (ammonia) (EC 6.3.4.16). Genes: carB (D5S18_33520, A0A3A4JIU5)
  hydrogencarbonate + L-glutamine + 2 ATP + H2O = carbamoyl phosphate + L-glutamate + 2 ADP + phosphate + 2 H(+) [RHEA:18633]
  hydrogencarbonate + NH4(+) + 2 ATP = carbamoyl phosphate + 2 ADP + phosphate + 2 H(+) [RHEA:18029]

Sub-pathway: L-arginine from L-ornithine and carbamoyl phosphate
Step 2 of 3: argininosuccinate synthase (EC 6.3.4.5). Genes: argG (D5S18_32155, A0A3A4JL15)
  L-citrulline + L-aspartate + ATP = 2-(N(omega)-L-arginino)succinate + AMP + diphosphate + H(+) [RHEA:10932]
Step 3 of 3: argininosuccinate lyase (EC 4.3.2.1). Genes: argH (D5S18_32160, A0A3A4KAW4)
  2-(N(omega)-L-arginino)succinate = fumarate + L-arginine [RHEA:24020]

Not placed at a step:
Other members. Genes: argR (D5S18_32135, A0A3A4KB32)
